# Vesicle trafficking > post-Golgi trafficking > vesicle tethering > Golgin-mediated tethering > golgin (GC2)

Organism: Helianthus annuus
Source: MapMan bin assignment (PLAZA 5.0)

Genes assigned to this bin (1):
- HanXRQChr08g0227441

Identifier: 22.3.4.10.4
Parent bin: Vesicle trafficking > post-Golgi trafficking > vesicle tethering > Golgin-mediated tethering
